RNA processing > organelle machinery > pre-mRNA splicing > mitochondrial RNA splicing > group-II intron splicing > splicing factor (mTERF)
Beta vulgaris, MapMan bin assignment (PLAZA 5.0)

Identifier: 16.11.4.2.1.5
Parent bin: RNA processing > organelle machinery > pre-mRNA splicing > mitochondrial RNA splicing > group-II intron splicing

Genes assigned to this bin (1):
- EL10Ac2g03279
